Vesicle trafficking > post-Golgi trafficking > clathrin coated vesicle (CCV) machinery > AP-4 vacuole cargo adaptor complex
Asparagus officinalis, MapMan bin assignment (PLAZA 5.0)

Identifier: 22.3.1.5
Parent bin: Vesicle trafficking > post-Golgi trafficking > clathrin coated vesicle (CCV) machinery
Child terms with annotated genes: Vesicle trafficking > post-Golgi trafficking > clathrin coated vesicle (CCV) machinery > AP-4 vacuole cargo adaptor complex > large subunit epsilon (AP4E) (1); Vesicle trafficking > post-Golgi trafficking > clathrin coated vesicle (CCV) machinery > AP-4 vacuole cargo adaptor complex > large subunit beta (AP4B) (1); Vesicle trafficking > post-Golgi trafficking > clathrin coated vesicle (CCV) machinery > AP-4 vacuole cargo adaptor complex > medium subunit mu (AP4M) (1); Vesicle trafficking > post-Golgi trafficking > clathrin coated vesicle (CCV) machinery > AP-4 vacuole cargo adaptor complex > small subunit sigma (AP4S) (1)

Vesicle trafficking > post-Golgi trafficking > clathrin coated vesicle (CCV) machinery > AP-4 vacuole cargo adaptor complex > large subunit epsilon (AP4E) (1):
evm.TU.AsparagusV1_04.2065.V1.1

Vesicle trafficking > post-Golgi trafficking > clathrin coated vesicle (CCV) machinery > AP-4 vacuole cargo adaptor complex > large subunit beta (AP4B) (1):
evm.TU.AsparagusV1_06.1663.V1.1

Vesicle trafficking > post-Golgi trafficking > clathrin coated vesicle (CCV) machinery > AP-4 vacuole cargo adaptor complex > medium subunit mu (AP4M) (1):
evm.TU.AsparagusV1_03.1901.V1.1

Vesicle trafficking > post-Golgi trafficking > clathrin coated vesicle (CCV) machinery > AP-4 vacuole cargo adaptor complex > small subunit sigma (AP4S) (1):
- evm.TU.AsparagusV1_05.2939.V1.1
